Glycerol degradation via glycerol kinase pathway in Vireo altiloquus

Class: Polyol metabolism. Proteins placed by automatic annotation (unreviewed entries).

Other members. Genes: Gk (VIRALT_R02267, A0A7K5LMM9)
